Plant reproduction > fertilization > gamete adhesion factor (GEX2)
Manihot esculenta, MapMan bin assignment (MapMan store resource 540)

Identifier: 28.3.4
Parent bin: Plant reproduction > fertilization

Genes assigned to this bin (5):
- LOC110612536 (protein GAMETE EXPRESSED 2-like)
- manes.04g040100
- manes.04g045100
- manes.04g045200
- manes.04g046500
